Ergothioneine biosynthesis in Spinactinospora alkalitolerans

Class: Amino-acid biosynthesis. Proteins placed by automatic annotation (unreviewed entries).

Member: glutamate--cysteine ligase (EC 6.3.2.2). Genes: egtA (HDA32_001360, A0A852TWL0)
  L-cysteine + L-glutamate + ATP = gamma-L-glutamyl-L-cysteine + ADP + phosphate + H(+) [RHEA:13285]
Member: L-histidine N(alpha)-methyltransferase (EC 2.1.1.44). Genes: egtD (HDA32_001363, A0A852TU09)
  L-histidine + 3 S-adenosyl-L-methionine = hercynine + 3 S-adenosyl-L-homocysteine + 3 H(+) [RHEA:38471]
Member: gamma-glutamyl hercynylcysteine S-oxide synthase (EC 1.14.99.50). Genes: egtB (HDA32_001361, A0A852TRQ1)
  gamma-L-glutamyl-L-cysteine + hercynine + O2 = gamma-L-glutamyl-hercynylcysteine S-oxide + H2O [RHEA:42672]
Member: gamma-glutamyl hercynylcysteine S-oxide hydrolase (EC 3.5.1.118). Genes: egtC (HDA32_001362, A0A852TTR3)
  gamma-L-glutamyl-hercynylcysteine S-oxide + H2O = S-(hercyn-2-yl)-L-cysteine S-oxide + L-glutamate [RHEA:42684]
